Cell cycle organisation > DNA replication > preinitiation > MCM replicative DNA helicase complex > component MCM6
Davidia involucrata, MapMan bin assignment (PLAZA 5.0)

Identifier: 13.2.1.2.5
Parent bin: Cell cycle organisation > DNA replication > preinitiation > MCM replicative DNA helicase complex

Genes assigned to this bin (2):
- Dinv07937
- Dinv18416
